Dimethylallyl diphosphate biosynthesis in Kribbella flavida DSM 17836

Class: Isoprenoid biosynthesis. Proteins placed by automatic annotation (unreviewed entries).

Sub-pathway: dimethylallyl diphosphate from (2E)-4-hydroxy-3-methylbutenyl diphosphate
Step 1 of 1: 4-hydroxy-3-methylbut-2-enyl diphosphate reductase (EC 1.17.7.4). Genes: ispH (Kfla_5577, D2PN99), ispH (Kfla_4244, D2PTZ7)
  dimethylallyl diphosphate + 2 oxidized [2Fe-2S]-[ferredoxin] + H2O = (2E)-4-hydroxy-3-methylbut-2-enyl diphosphate + 2 reduced [2Fe-2S]-[ferredoxin] + 2 H(+) [RHEA:24825]
  isopentenyl diphosphate + 2 oxidized [2Fe-2S]-[ferredoxin] + H2O = (2E)-4-hydroxy-3-methylbut-2-enyl diphosphate + 2 reduced [2Fe-2S]-[ferredoxin] + 2 H(+) [RHEA:24488]

Sub-pathway: dimethylallyl diphosphate from isopentenyl diphosphate
Step 1 of 1: isopentenyl-diphosphate Delta-isomerase (EC 5.3.3.2). Genes: idi (Kfla_1887, D2PPL9)
  isopentenyl diphosphate = dimethylallyl diphosphate [RHEA:23284]
